Gluconeogenesis in Parashewanella tropica MEBiC05444

Genome GCF_004358445.1 (Gammaproteobacteria); 4 of 6 orthologous groups present.

- PpsA, Phosphoenolpyruvate synthase/pyruvate phosphate dikinase (COG0574; EC 2.7.9.1;EC 2.7.9.2): E2H97_RS11365 (WP_133407251.1, 789 aa), E2H97_RS15275 (WP_133407932.1, 338 aa)
- PckA, Phosphoenolpyruvate carboxykinase, ATP-dependent (COG1866; EC 4.1.1.49): E2H97_RS00200 (WP_133405255.1, 514 aa)
- Fbp, Fructose-1,6-bisphosphatase (COG0158; EC 3.1.3.11): E2H97_RS14650 (WP_133407822.1, 320 aa)
- SuhB, Archaeal fructose-1,6-bisphosphatase (COG0483; EC 3.1.3.11): E2H97_RS07725 (WP_133406619.1, 267 aa)
Not found in this genome: PckG (COG1274), FbpC (COG3855)
